Organism: Acaryochloris marina MBIC11017, genome GCF_000018105.1 (Cyanobacteriota); 6 of 16 orthologous groups of one pathway present.

- RpoA, DNA-directed RNA polymerase, alpha subunit/40 kD subunit (COG0202): AM1_RS05585 (WP_010480579.1, 313 aa)
- RpoB, DNA-directed RNA polymerase, beta subunit/140 kD subunit (COG0085): AM1_RS16275 (WP_012163975.1, 1099 aa)
- RpoC, DNA-directed RNA polymerase, beta' subunit/160 kD subunit (COG0086): AM1_RS16285 (WP_012163977.1, 1330 aa), AM1_RS43980 (WP_012163976.1, 623 aa)
- RpoD, DNA-directed RNA polymerase, sigma subunit (sigma70/sigma32) (COG0568): AM1_RS05810 (WP_012161876.1, 318 aa), AM1_RS08175 (WP_010468027.1, 371 aa), AM1_RS09450 (WP_012162612.1, 423 aa), AM1_RS10525 (WP_012162824.1, 327 aa), AM1_RS14710 (WP_012163640.1, 318 aa), AM1_RS17800 (WP_012164269.1, 318 aa), AM1_RS20785 (WP_012164865.1, 318 aa), AM1_RS24815 (WP_012165673.1, 268 aa), AM1_RS27830 (WP_012166292.1, 268 aa), AM1_RS30280 (WP_012166846.1, 268 aa), AM1_RS30755 (WP_012166965.1, 268 aa), AM1_RS31590 (WP_012167161.1, 421 aa), AM1_RS32225 (WP_012167313.1, 697 aa), AM1_RS33320 (WP_012167582.1, 268 aa), AM1_RS33370 (WP_012167598.1, 273 aa), AM1_RS33580 (WP_012167839.1, 440 aa), AM1_RS33810 (WP_041661408.1, 268 aa), AM1_RS34265 (WP_012167686.1, 299 aa), AM1_RS34710 (WP_012168043.1, 268 aa), AM1_RS35190 (WP_012167921.1, 268 aa), AM1_RS35390 (WP_012167876.1, 476 aa), AM1_RS36135 (WP_012168238.1, 274 aa), AM1_RS36405 (WP_012168303.1, 423 aa), AM1_RS37250 (WP_012168500.1, 423 aa), AM1_RS43395 (WP_012166544.1, 400 aa)
- RpoE, DNA-directed RNA polymerase specialized sigma subunit, sigma24 family (COG1595): AM1_RS00535 (WP_012160825.1, 306 aa), AM1_RS05360 (WP_012161791.1, 204 aa), AM1_RS11650 (WP_012163045.1, 188 aa), AM1_RS16310 (WP_012163983.1, 220 aa), AM1_RS21105 (WP_012164931.1, 187 aa)
- FliA, DNA-directed RNA polymerase specialized sigma subunit (COG1191): AM1_RS02285 (WP_010478152.1, 264 aa), AM1_RS11320 (WP_012162976.1, 402 aa), AM1_RS21575 (WP_010477573.1, 265 aa), AM1_RS22595 (WP_010468858.1, 266 aa), AM1_RS28510 (WP_012166447.1, 395 aa), AM1_RS31555 (WP_012167154.1, 508 aa), AM1_RS35425 (WP_012167867.1, 427 aa)
Not found in this genome: RpoE (COG3343), RpoEps (COG5503), RpoF (COG1460), RpoN (COG1508), RpoZ (COG1758), RPB5 (COG2012), RPB7 (COG1095), RPB9 (COG1594), RPB11 (COG1761), RPC10 (COG1996)

Pathway or system: RNA polymerase.
